Pathway: Flagellar assembly - Desulfosudis oleivorans
KEGG pathway dol02040
Organism: Desulfosudis oleivorans (Prokaryotes > Bacteria > Thermodesulfobacteriota > Desulfosudis)
Genes are placed on KEGG's reference pathway by orthology. The organism may not use every step.
Class: Cellular Processes > Cell motility

Genes
  Dole_2151: RNA polymerase, sigma 70 subunit, RpoD family [K03086]
  Dole_0506: RNA polymerase, sigma 54 subunit, RpoN [K03092]
